Sulfur metabolism - Streptococcus koreensis
KEGG pathway ski00920
Organism: Streptococcus koreensis (Prokaryotes > Bacteria > Bacilli > Streptococcus)
Genes are placed on KEGG's reference pathway by orthology. The organism may not use every step.
Class: Metabolism > Energy metabolism

Cysteine biosynthesis, serine => cysteine (module M00021, complete in this genome)
1. L-Serine => O-Acetyl-L-serine. L-Serine + Acetyl-CoA <=> O-Acetyl-L-serine + CoA (R00586, EC 2.3.1.30). Catalysed by serine O-acetyltransferase: cysE (D7D50_04635).
2. O-Acetyl-L-serine + Hydrogen sulfide => L-Cysteine. O-Acetyl-L-serine + Hydrogen sulfide <=> L-Cysteine + Acetate (R00897, EC 2.5.1.47). Catalysed by cysteine synthase: cysK (D7D50_00485).

Further reactions
3'-Phosphoadenylyl sulfate => Adenylyl sulfate. 3'-Phosphoadenylyl sulfate + H2O <=> Adenylyl sulfate + Orthophosphate (R00508, EC 3.1.3.7). Catalysed by bifunctional oligoribonuclease and PAP phosphatase NrnA: D7D50_08530.
O-Succinyl-L-homoserine + Hydrogen sulfide => Succinate + L-Homocysteine. O-Succinyl-L-homoserine + Hydrogen sulfide <=> L-Homocysteine + Succinate (R01288, EC 2.5.1.48). Catalysed by cystathionine gamma-synthase: D7D50_05830.
L-Homoserine => O-Succinyl-L-homoserine. Succinyl-CoA + L-Homoserine <=> CoA + O-Succinyl-L-homoserine (R01777, EC 2.3.1.46). Catalysed by homoserine O-succinyltransferase/O-acetyltransferase: D7D50_08745.

Modules complete in this genome
Cysteine biosynthesis, serine => cysteine (M00021)
